One subsystem of EMBL GEMs Bryobacter aggregatus MPL3, a genome-scale metabolic model of Bryobacter aggregatus MPL3: 3 reactions and 4 genes.
The model file names no subsystems; reactions are grouped by the subsystem or pathway that their identifiers have in BiGG, VMH, KEGG or MetaCyc, so a group may be only a fragment of its pathway.

1. Phosphoribosylformylglycinamidine synthase, EC 6.3.5.3
   ATP + N2-Formyl-N1-(5-phospho-D-ribosyl)glycinamide + L-Glutamine + H2O => ADP + 2-(Formamido)-N1-(5-phospho-D-ribosyl)acetamidine + L-Glutamate + 2 H+ + Phosphate  (cytosol)
   Genes: WP_031497052.1 and WP_031498449.1 and WP_031498450.1

2. Phosphoribosylaminoimidazole synthetase, EC 6.3.3.1
   ATP + 2-(Formamido)-N1-(5-phospho-D-ribosyl)acetamidine => ADP + 5-amino-1-(5-phospho-D-ribosyl)imidazole + H+ + Phosphate  (cytosol)
   Genes: WP_035957752.1

3. Uricase, EC 1.7.3.3
   2 H2O + O2 + Urate => Allantoin + CO2 + Hydrogen peroxide  (cytosol)

Genes: WP_035957752.1, WP_031497052.1, WP_031498449.1, WP_031498450.1

Subsystem: Nucleotides and nucleic acids